DTMP biosynthesis via salvage pathway in Tropicibacter naphthalenivorans

Class: Pyrimidine metabolism. Proteins placed by automatic annotation (unreviewed entries).

Sub-pathway: dTMP from thymine
Step 1 of 2: thymidine phosphorylase (EC 2.4.2.4); pyrimidine-nucleoside phosphorylase (EC 2.4.2.2). Genes: deoA (TRN7648_00325, A0A0P1G0W9)
  thymidine + phosphate = 2-deoxy-alpha-D-ribose 1-phosphate + thymine [RHEA:16037]
